Organism: Heterocephalus glaber
Source: Rat Genome Database Pathway Ontology annotations
Evidence codes: ISO sequence orthology

Genes annotated directly (1):
- LOC101706446 (aldehyde dehydrogenase 1A1): ISO from SMPDB

Pathway: cyclophosphamide pharmacodynamics pathway
The pathway of cyclophosphamide-target interaction and of the biochemical or physiological responses to drug. The alkylating drug is used for the treatment of several cancer types but its toxicity can have severe adverse effects. Genetic variations can cause differences in the response of the organism to the drug.
Identifier: PW:0002109
Parent terms: is a cyclophosphamide drug pathway
